Chorismate biosynthesis in Spirobacillus cienkowskii

Class: Metabolic intermediate biosynthesis. Proteins placed by automatic annotation (unreviewed entries).

Sub-pathway: chorismate from D-erythrose 4-phosphate and phosphoenolpyruvate
Step 3 of 7: 3-dehydroquinate dehydratase (EC 4.2.1.10). Genes: aroQ (DCC88_06140, A0A369KX18)
  3-dehydroquinate = 3-dehydroshikimate + H2O [RHEA:21096]
Step 5 of 7: shikimate kinase (EC 2.7.1.71). Genes: aroK (DCC88_08855, A0A369KP92)
  shikimate + ATP = 3-phosphoshikimate + ADP + H(+) [RHEA:13121]
Step 6 of 7: 3-phosphoshikimate 1-carboxyvinyltransferase (EC 2.5.1.19). Genes: aroA (DCC88_05115, A0A369KS04)
  3-phosphoshikimate + phosphoenolpyruvate = 5-O-(1-carboxyvinyl)-3-phosphoshikimate + phosphate [RHEA:21256]
Step 7 of 7: chorismate synthase (EC 4.2.3.5). Genes: aroC (DCC88_05110, A0A369KP66)
  5-O-(1-carboxyvinyl)-3-phosphoshikimate = chorismate + phosphate [RHEA:21020]
